Molybdopterin biosynthesis in Melittangium boletus DSM 14713

Class: Cofactor biosynthesis. Proteins placed by automatic annotation (unreviewed entries).

Member: molybdopterin synthase (EC 2.8.1.12). Genes: MEBOL_000753 (A0A250I6D3)
  2 [molybdopterin-synthase sulfur-carrier protein]-C-terminal-Gly-aminoethanethioate + cyclic pyranopterin phosphate + H2O = molybdopterin + 2 [molybdopterin-synthase sulfur-carrier protein]-C-terminal Gly-Gly + 2 H(+) [RHEA:26333]
Member: molybdopterin molybdotransferase (EC 2.10.1.1). Genes: MEBOL_003149 (A0A250ICW2), MEBOL_006208 (A0A250ILV0)
  adenylyl-molybdopterin + molybdate = Mo-molybdopterin + AMP + H(+) [RHEA:35047]
Member: GTP 3',8-cyclase (EC 4.1.99.22). Genes: moaA (MEBOL_006181, A0A250IN91)
  GTP + AH2 + S-adenosyl-L-methionine = (8S)-3',8-cyclo-7,8-dihydroguanosine 5'-triphosphate + 5'-deoxyadenosine + L-methionine + A + H(+) [RHEA:49576]
Other members. Genes: MEBOL_000915 (A0A250I8E2), MEBOL_000362 (A0A286NV36)
